Gluconeogenesis in Gigaspora rosea

Class: Carbohydrate biosynthesis. Proteins placed by automatic annotation (unreviewed entries).

Member: triose-phosphate isomerase (EC 5.3.1.1). Genes: C2G38_1039105 (A0A397VJG6)
  D-glyceraldehyde 3-phosphate = dihydroxyacetone phosphate [RHEA:18585]
Member: phosphoenolpyruvate carboxykinase (ATP) (EC 4.1.1.49). Genes: C2G38_1966961 (A0A397V8K8), C2G38_2238875 (A0A397W7E3)
  oxaloacetate + ATP = phosphoenolpyruvate + ADP + CO2 [RHEA:18617]
Member: pyruvate carboxylase (EC 6.4.1.1). Genes: C2G38_2131337 (A0A397VQP0)
  hydrogencarbonate + pyruvate + ATP = oxaloacetate + ADP + phosphate + H(+) [RHEA:20844]
